Organism: Spiroplasma platyhelix PALS-1. Proteins placed by automatic annotation (unreviewed entries).

Member: glucose-6-phosphate isomerase (EC 5.3.1.9). Genes: pgi (HER12_01460, A0A846UD25)
  alpha-D-glucose 6-phosphate = beta-D-fructose 6-phosphate [RHEA:11816]
Member: triose-phosphate isomerase (EC 5.3.1.1). Genes: tpiA (HER12_03040, A0A846UE05)
  D-glyceraldehyde 3-phosphate = dihydroxyacetone phosphate [RHEA:18585]

Pathway: gluconeogenesis (carbohydrate biosynthesis) in Spiroplasma platyhelix PALS-1.
